L-arginine degradation via AST pathway in Burkholderia diffusa

Class: Amino-acid degradation. Proteins placed by automatic annotation (unreviewed entries).

Sub-pathway: L-glutamate and succinate from L-arginine
Step 2 of 5: N-succinylarginine dihydrolase (EC 3.5.3.23). Genes: astB (BDI24065_00738, A0A6P2HTI0)
  N(2)-succinyl-L-arginine + 2 H2O + 2 H(+) = N(2)-succinyl-L-ornithine + 2 NH4(+) + CO2 [RHEA:19533]
Step 4 of 5: succinylglutamate-semialdehyde dehydrogenase (EC 1.2.1.71). Genes: astD (BDI24065_00737, A0A6P2HQZ6)
  N-succinyl-L-glutamate 5-semialdehyde + NAD(+) + H2O = N-succinyl-L-glutamate + NADH + 2 H(+) [RHEA:10812]
Step 5 of 5: succinylglutamate desuccinylase (EC 3.5.1.96). Genes: astE (BDI24065_00739, A0A6P2HTK0)
  N-succinyl-L-glutamate + H2O = L-glutamate + succinate [RHEA:15169]
